L-leucine biosynthesis in Actibacterium naphthalenivorans

Class: Amino-acid biosynthesis. Proteins placed by automatic annotation (unreviewed entries).

Sub-pathway: L-leucine from 3-methyl-2-oxobutanoate
Step 1 of 4: 2-isopropylmalate synthase (EC 2.3.3.13). Genes: leuA (GGR17_002246, A0A840CK30)
  3-methyl-2-oxobutanoate + acetyl-CoA + H2O = (2S)-2-isopropylmalate + CoA + H(+) [RHEA:21524]
Step 2 of 4: 3-isopropylmalate dehydratase (EC 4.2.1.33). Genes: leuC (GGR17_001189, A0A840CCY9), leuD (GGR17_001187, A0A840CF56)
  (2R,3S)-3-isopropylmalate = (2S)-2-isopropylmalate [RHEA:32287]
Step 3 of 4: 3-isopropylmalate dehydrogenase (EC 1.1.1.85). Genes: leuB (GGR17_001184, A0A840C958)
  (2R,3S)-3-isopropylmalate + NAD(+) = 4-methyl-2-oxopentanoate + CO2 + NADH [RHEA:32271]
Step 4 of 4: branched-chain-amino-acid transaminase (EC 2.6.1.42). Genes: ilvE (GGR17_001527, A0A840CG12)
  L-leucine + 2-oxoglutarate = 4-methyl-2-oxopentanoate + L-glutamate [RHEA:18321]
  L-valine + 2-oxoglutarate = 3-methyl-2-oxobutanoate + L-glutamate [RHEA:24813]
  L-isoleucine + 2-oxoglutarate = (S)-3-methyl-2-oxopentanoate + L-glutamate [RHEA:24801]
